Organism: Allium sativum
Source: MapMan bin assignment (PLAZA 5.0)

Genes assigned to this bin (1):
- Asa3G01062

MapMan bin: Photosynthesis > calvin cycle > ribose 5-phosphate isomerase
Identifier: 1.2.9
Parent bin: Photosynthesis > calvin cycle
